Protein homeostasis > ubiquitin-proteasome system > membrane-associated protein degradation > inner nuclear membrane-associated protein degradation (INMAD) > substrate-to-CDC48 bridging factor (PUX3/4/5)
Musa acuminata, MapMan bin assignment (PLAZA 5.0)

Identifier: 19.2.4.5.1
Parent bin: Protein homeostasis > ubiquitin-proteasome system > membrane-associated protein degradation > inner nuclear membrane-associated protein degradation (INMAD)

Genes assigned to this bin (2):
- Ma01_g11560
- Ma03_g29470
